One subsystem of KBase model GCF_000264495.1, a genome-scale metabolic model of Thermogladius calderae 1633: 10 reactions and 12 genes.
The model file names no subsystems; reactions are grouped by the subsystem or pathway that their identifiers have in BiGG, VMH, KEGG or MetaCyc, so a group may be only a fragment of its pathway.

reaction | equation | compartment | EC | gene rule | PMID
Cob(1)alamin transport via ABC system | H2O [cytosol] + ATP [cytosol] + Cbl [extracellular space] → ADP [cytosol] + Phosphate [cytosol] + H+ [cytosol] + Cbl [cytosol] | several | 3.6.3.33 | TCELL_RS03915 | -
nonpolar-amino-acid-transporting ATPase | H2O [cytosol] + ATP [cytosol] + L-Leucine [extracellular space] → ADP [cytosol] + Phosphate [cytosol] + H+ [cytosol] + L-Leucine [cytosol] | several | 3.6.3.22 | (TCELL_RS05555 and TCELL_RS04215) or (TCELL_RS04220 and TCELL_RS05560) or TCELL_RS05570 or TCELL_RS04235 | -
ATP phosphohydrolase (disaccharide-importing) | H2O [cytosol] + ATP [cytosol] + Amylotriose [extracellular space] → ADP [cytosol] + Phosphate [cytosol] + H+ [cytosol] + Amylotriose [cytosol] | several | 3.6.3.18 | TCELL_RS01060 and TCELL_RS01055 | -
Maltose-ABC transport | H2O [cytosol] + ATP [cytosol] + Maltose [extracellular space] → ADP [cytosol] + Phosphate [cytosol] + H+ [cytosol] + Maltose [cytosol] | several | 3.6.3.18, 3.6.3.19, 3.A.1.1.- | TCELL_RS01060 and TCELL_RS01055 | -
monosaccharide-transporting ATPase | H2O [cytosol] + ATP [cytosol] + D-Ribose [extracellular space] → ADP [cytosol] + Phosphate [cytosol] + H+ [cytosol] + D-Ribose [cytosol] | several | 3.6.3.17 | rbsD [TCELL_RS05190] and TCELL_RS04025 | -
maltohexaose transport via ABC system | H2O [cytosol] + ATP [cytosol] + Maltohexaose [extracellular space] → ADP [cytosol] + Phosphate [cytosol] + H+ [cytosol] + Maltohexaose [cytosol] | several | - | TCELL_RS01055 or TCELL_RS01060 | -
nonpolar-amino-acid-transporting ATPase | H2O [cytosol] + ATP [cytosol] + L-Isoleucine [extracellular space] → ADP [cytosol] + Phosphate [cytosol] + H+ [cytosol] + L-Isoleucine [cytosol] | several | 3.6.3.22 | (TCELL_RS05555 and TCELL_RS04215) or (TCELL_RS05560 and TCELL_RS04220) or TCELL_RS05570 | -
nonpolar-amino-acid-transporting ATPase | H2O [cytosol] + ATP [cytosol] + L-Valine [extracellular space] → ADP [cytosol] + Phosphate [cytosol] + H+ [cytosol] + L-Valine [cytosol] | several | 3.6.3.22 | (TCELL_RS05555 and TCELL_RS04215) or (TCELL_RS04220 and TCELL_RS05560) or TCELL_RS05570 | -
thiamine transport via ABC system | H2O [cytosol] + ATP [cytosol] + Thiamin [extracellular space] → ADP [cytosol] + Phosphate [cytosol] + H+ [cytosol] + Thiamin [cytosol] | several | 7.6.2.p | TCELL_RS04715 | -
manganese transport in via proton symport | Mn2+ [extracellular space] + H+ [extracellular space] → Mn2+ [cytosol] + H+ [cytosol] | several | 2.A.55.-.- | - | -

Subsystem: Transport, Inner Membrane